Protein lipoylation via exogenous pathway in Amphiprion percula

Class: Protein modification. Proteins placed by automatic annotation (unreviewed entries).

Other members. Genes: ENSAPEG00000008612.1 (A0A3P8SIU0)
